Organism: Propionibacterium australiense. Proteins placed by automatic annotation (unreviewed entries).

Sub-pathway: D-glyceraldehyde 3-phosphate and glycerone phosphate from D-glucose
Step 2 of 4: glucose-6-phosphate isomerase (EC 5.3.1.9). Genes: pgi (PROPAUS_1070, A0A383S6W2)
  alpha-D-glucose 6-phosphate = beta-D-fructose 6-phosphate [RHEA:11816]
Step 3 of 4: diphosphate--fructose-6-phosphate 1-phosphotransferase (EC 2.7.1.90). Genes: pfp (PROPAUS_0025, A0A383S2D1)
  beta-D-fructose 6-phosphate + diphosphate = beta-D-fructose 1,6-bisphosphate + phosphate + H(+) [RHEA:13613]
Step 3 of 4: 6-phosphofructokinase (EC 2.7.1.11). Genes: PROPAUS_1561 (A0A383S7E3)
  beta-D-fructose 6-phosphate + ATP = beta-D-fructose 1,6-bisphosphate + ADP + H(+) [RHEA:16109]
Step 4 of 4: fructose-bisphosphate aldolase (EC 4.1.2.13). Genes: PROPAUS_0848 (A0A383S4U6)
  beta-D-fructose 1,6-bisphosphate = D-glyceraldehyde 3-phosphate + dihydroxyacetone phosphate [RHEA:14729]

Sub-pathway: D-glyceraldehyde 3-phosphate from glycerone phosphate
Step 1 of 1: triose-phosphate isomerase (EC 5.3.1.1). Genes: tpiA (PROPAUS_0619, A0A383S5T1), PROPAUS_1386 (A0A383S6C1)
  D-glyceraldehyde 3-phosphate = dihydroxyacetone phosphate [RHEA:18585]

Sub-pathway: pyruvate from D-glyceraldehyde 3-phosphate
Step 2 of 5: phosphoglycerate kinase (EC 2.7.2.3). Genes: pgk (PROPAUS_0618, A0A383S3X5)
  (2R)-3-phosphoglycerate + ATP = (2R)-3-phospho-glyceroyl phosphate + ADP [RHEA:14801]
Step 3 of 5: phosphoglycerate mutase (2,3-diphosphoglycerate-dependent) (EC 5.4.2.11); phosphoglycerate mutase (2,3-diphosphoglycerate-independent) (EC 5.4.2.12). Genes: PROPAUS_0213 (A0A383S320), gpmA (PROPAUS_0920, A0A383S6K8)
  (2R)-2-phosphoglycerate = (2R)-3-phosphoglycerate [RHEA:15901]
Step 4 of 5: phosphopyruvate hydratase (EC 4.2.1.11). Genes: eno (PROPAUS_2186, A0A383S8N4)
  (2R)-2-phosphoglycerate = phosphoenolpyruvate + H2O [RHEA:10164]
Step 5 of 5: pyruvate kinase (EC 2.7.1.40). Genes: PROPAUS_0576 (A0A383S432)
  pyruvate + ATP = phosphoenolpyruvate + ADP + H(+) [RHEA:18157]

Not placed at a step:
Other members. Genes: PROPAUS_1519 (A0A383S6H9)

Pathway: glycolysis (carbohydrate degradation) in Propionibacterium australiense.
